Clusters of the STRING functional association network
Organism: Populus trichocarpa
Each line gives the genes, then the name.

A0A2K2AP50, A0A3N7FPX2, B9HIY6_POPTR, B9HWM1_POPTR, B9IE02_POPTR -> Phenylcoumaran benzylic ether reductase-like, and Anthocyanidin reductase activity
A0A2K1XKE8, A0A2K1Z7Z7, A0A2K1ZGT5, A0A2K1ZYM3, U5FXN6_POPTR -> 4-coumarate-CoA ligase activity, and caffeoyl-CoA O-methyltransferase activity
A0A2K1Y4Q9, A0A2K2AF67, A0A2K2B7A5, B9GK71_POPTR, MYB221 -> Anthocyanin-containing compound biosynthetic process, and Arachidonate production from DAG
A0A2K1X680, A0A2K1XA83, A0A2K1ZAS7, A0A2K1ZNZ1, A0A2K1ZTW7, A0A2K1ZWH7, A0A2K2A3H5, A0A2K2B2A8, A0A2K2BLV5, A0A2K2BM96, A0A2K2BR91, A0A3N7EH18, A0A3N7ENV4, A0A3N7F2E0, A0A3N7FXV5, A0A3N7G7N4, A0A3N7GCV6, A9PBD4_POPTR, A9PE16_POPTR, B9I8S4_POPTR, B9IBQ2_POPTR, B9ID83_POPTR, U5G436_POPTR -> Small-subunit processome, and Regulation of transcription by RNA polymerase I
A0A2K1X680, A0A2K1XA83, A0A2K1ZAS7, A0A2K1ZTW7, A0A2K2BLV5, A0A2K2BR91, A0A3N7EH18, A0A3N7F2E0, A0A3N7FXV5, A9PBD4_POPTR, A9PE16_POPTR, B9ID83_POPTR -> Small-subunit processome
POPTR_T160100, A0A2K1XH00, A0A2K1XLD5, A0A2K1Y703, A0A2K1Y890, A0A2K1YG98, A0A2K1YKH9, A0A2K1YL33, A0A2K1YL36, A0A2K1YL40, A0A2K1YL41, A0A2K1YL45, A0A2K1YL56, A0A2K1YL58, A0A2K1YL60, A0A2K1ZAE5, A0A2K1ZNF5, A0A2K1ZNG7, A0A2K2AFH1, A0A2K2AQ68, A0A2K2BCP7, A0A3N7EDN1, A0A3N7H9U0, PRX23, A9PHZ1_POPTR, B9GGJ1_POPTR, B9GGJ4_POPTR, B9GGJ6_POPTR, B9GGJ7_POPTR, B9GGJ8_POPTR, B9GGU3_POPTR, PRX6, PRX17, B9GYJ9_POPTR, PO5, B9GYK2_POPTR, PRX37, B9HDA0_POPTR, B9HEN8_POPTR, B9HEP0_POPTR, B9HFD0_POPTR, B9HL06_POPTR, B9HRG5_POPTR, B9I0Y5_POPTR, PRX68, PRX74, PRX77, PRX82, PRX90, PRX34, PRX88, PRX71, cad, PRX81, U5FWQ1_POPTR, U5FWV3_POPTR, U5FWV9_POPTR, U5FX65_POPTR -> Phenylpropanoid biosynthesis
POPTR_T160100, A0A2K1XH00, A0A2K1Y890, A0A2K1YG98, A0A2K1YKH9, A0A2K1YL33, A0A2K1YL36, A0A2K1YL40, A0A2K1YL45, A0A2K1YL58, A0A2K1YL60, A0A2K1ZAE5, A0A2K1ZNF5, A0A2K1ZNG7, A0A2K2AFH1, A0A2K2AQ68, A0A2K2BCP7, A0A3N7EDN1, A0A3N7H9U0, PRX23, A9PHZ1_POPTR, B9GGJ4_POPTR, B9GGJ6_POPTR, B9GGJ7_POPTR, B9GGJ8_POPTR, B9GGU3_POPTR, PRX6, PRX17, B9GYJ9_POPTR, PO5, PRX37, B9HDA0_POPTR, B9HEN8_POPTR, B9HEP0_POPTR, B9HFD0_POPTR, B9HL06_POPTR, B9HRG5_POPTR, B9I0Y5_POPTR, PRX68, PRX74, PRX77, PRX82, PRX90, PRX34, PRX88, PRX71, cad, PRX81, U5FWQ1_POPTR, U5FWV3_POPTR, U5FWV9_POPTR, U5FX65_POPTR -> Phenylpropanoid biosynthesis
POPTR_T160100, A0A2K1XH00, A0A2K1YG98, A0A2K1YKH9, A0A2K1YL33, A0A2K1YL36, A0A2K1YL40, A0A2K1YL45, A0A2K1YL58, A0A2K1YL60, A0A2K1ZAE5, A0A2K1ZNF5, A0A2K1ZNG7, A0A2K2AFH1, A0A2K2AQ68, A0A2K2BCP7, A0A3N7EDN1, A0A3N7H9U0, A9PHZ1_POPTR, B9GGJ4_POPTR, B9GGJ6_POPTR, B9GGJ8_POPTR, B9GGU3_POPTR, PRX6, PRX17, B9GYJ9_POPTR, PO5, PRX37, B9HEN8_POPTR, B9HEP0_POPTR, B9HFD0_POPTR, B9HL06_POPTR, B9HRG5_POPTR, PRX68, PRX77, PRX82, PRX90, PRX34, PRX88, PRX71, cad, PRX81, U5FWQ1_POPTR, U5FWV3_POPTR, U5FWV9_POPTR, U5FX65_POPTR -> Phenylpropanoid biosynthesis
POPTR_T160100, A0A2K1XH00, A0A2K1YG98, A0A2K1YKH9, A0A2K1YL33, A0A2K1YL36, A0A2K1YL45, A0A2K1YL58, A0A2K1ZAE5, A0A2K1ZNF5, A0A2K1ZNG7, A0A2K2AFH1, A0A2K2AQ68, A0A2K2BCP7, A0A3N7EDN1, A0A3N7H9U0, A9PHZ1_POPTR, B9GGJ4_POPTR, B9GGJ6_POPTR, B9GGJ8_POPTR, B9GGU3_POPTR, PRX6, B9GYJ9_POPTR, PO5, B9HEN8_POPTR, B9HEP0_POPTR, B9HFD0_POPTR, B9HL06_POPTR, B9HRG5_POPTR, PRX68, PRX77, PRX82, PRX90, PRX88, PRX71, cad, PRX81, U5FWQ1_POPTR, U5FWV9_POPTR, U5FX65_POPTR -> Phenylpropanoid biosynthesis
A0A2K1XH00, A0A2K1YG98, A0A2K1YKH9, A0A2K1YL33, A0A2K1YL36, A0A2K1YL45, A0A2K1YL58, A0A2K1ZNF5, A0A2K1ZNG7, A0A2K2AFH1, A0A2K2AQ68, A0A2K2BCP7, A0A3N7EDN1, A9PHZ1_POPTR, B9GGJ4_POPTR, B9GGJ8_POPTR, B9GGU3_POPTR, PRX6, PO5, B9HEN8_POPTR, B9HEP0_POPTR, B9HFD0_POPTR, B9HL06_POPTR, B9HRG5_POPTR, PRX68, PRX77, PRX82, PRX90, PRX88, PRX71, cad, PRX81, U5FWQ1_POPTR, U5FWV9_POPTR -> Phenylpropanoid biosynthesis
A0A2K1ZAS7, A0A2K2BLV5, A0A3N7F2E0, A0A3N7FXV5, A9PBD4_POPTR -> Sas10/Utp3/C1D, and Utp11 protein
A0A2K1YG98, A0A2K1YKH9, A0A2K1YL36, A0A2K1YL45, A0A2K1YL58, A0A2K1ZNF5, A0A2K1ZNG7, A0A2K2AFH1, A0A2K2AQ68, A0A2K2BCP7, A0A3N7EDN1, A9PHZ1_POPTR, B9GGJ4_POPTR, B9GGU3_POPTR, PRX6, PO5, B9HEN8_POPTR, B9HEP0_POPTR, B9HFD0_POPTR, B9HRG5_POPTR, PRX68, PRX90, PRX88, PRX71, cad, PRX81, U5FWQ1_POPTR, U5FWV9_POPTR -> Phenylpropanoid biosynthesis
A0A2K1YG98, A0A2K1YL36, A0A2K1ZNF5, A0A2K1ZNG7, A0A2K2AFH1, A0A2K2AQ68, A0A2K2BCP7, A0A3N7EDN1, A9PHZ1_POPTR, B9GGJ4_POPTR, B9GGU3_POPTR, PRX6, B9HEN8_POPTR, B9HEP0_POPTR, B9HFD0_POPTR, B9HRG5_POPTR, PRX90, PRX88, PRX71, cad, U5FWQ1_POPTR, U5FWV9_POPTR -> Lignin biosynthetic process, and Hydrogen peroxide
A0A2K1YG98, A0A2K1YL36, A0A2K1ZNF5, A0A2K1ZNG7, A0A2K2AFH1, A0A2K2BCP7, A9PHZ1_POPTR, B9GGJ4_POPTR, B9HEN8_POPTR, B9HEP0_POPTR, B9HFD0_POPTR, B9HRG5_POPTR, PRX90, PRX88, PRX71, cad -> Lignin biosynthetic process, and Phenylpropanoid biosynthesis
A0A2K1ZNF5, A0A2K1ZNG7, A0A2K2AFH1, A0A2K2BCP7, A9PHZ1_POPTR, B9HEN8_POPTR, B9HFD0_POPTR, B9HRG5_POPTR, PRX88, PRX71, cad -> Lignin biosynthetic process, and Anther wall tapetum development
A0A2K1ZNF5, A0A2K1ZNG7, A0A2K2AFH1, B9HEN8_POPTR, B9HFD0_POPTR, B9HRG5_POPTR -> Lignin biosynthetic process, and UDP-glycosyltransferase family, conserved site
A0A2K1X089, A0A2K1YCX1, RAP2L7, B9HAK7_POPTR, B9ICY7_POPTR -> GUCT (NUC152) domain, and Peroxidase, active site
A0A2K1ZJH4, A0A3N7FMT5, A0A3N7FNZ3, B9GQ86_POPTR, B9H521_POPTR, U5GPE9_POPTR, POPTR_T163200 -> Mixed, incl. Coilin, and Expansin
A0A2K1WRQ8, A0A2K1WRR4, A0A2K1WRR6, A0A2K1WRS3, A0A2K1WY76, A0A2K1X1P1, A0A2K1XU83, A0A2K1XZT8, A0A2K1ZDD2, A0A2K1ZDD3, A0A2K2AF07, A0A2K2B3R0, A0A2K2BLA7, A0A2K2C0Z1, A0A3N7G6Z7, PRX25, PRX15, B9HSI5_POPTR, B9HSI6_POPTR, PRX59, U5FGA2_POPTR -> Mixed, incl. Laccase, first cupredoxin domain, and WRKY transcription factor, group IIc
A0A2K1WRQ8, A0A2K1WRR6, A0A2K1WRS3, A0A2K1ZDD2, A0A2K2AF07, A0A2K2BLA7, A0A3N7G6Z7, PRX25, PRX15, B9HSI5_POPTR, B9HSI6_POPTR, PRX59, U5FGA2_POPTR -> Laccase, first cupredoxin domain, and WRKY transcription factor, group IIc
A0A2K1ZDD2, A0A3N7G6Z7, PRX25, B9HSI5_POPTR, B9HSI6_POPTR, PRX59 -> Laccase, first cupredoxin domain, and Hydrogen peroxide
A0A2K1WRQ8, A0A2K1WRR6, A0A2K1WRS3, A0A2K2AF07, PRX15 -> Laccase, first cupredoxin domain, and Hydrogen peroxide
A0A2K1X9Y5, A0A2K1XBC3, A0A2K1YFN0, A0A2K1YG76, A0A2K1YG90, A0A2K1Z8Z8, A0A2K2AAJ3, A0A3N7G400, B9GTZ1_POPTR, B9HAE7_POPTR, B9HBF7_POPTR, B9HWW8_POPTR, B9HYK7_POPTR, B9I531_POPTR, B9I9L1_POPTR, U5G0V5_POPTR, U5GL51_POPTR -> Mixed, incl. Flavone and flavonol biosynthesis, and Sulfotransferase domain
A0A2K1YG76, A0A2K1YG90, A0A3N7G400, B9HBF7_POPTR, B9HYK7_POPTR -> Flavone and flavonol biosynthesis
A0A2K1X9Y5, A0A2K2AAJ3, B9GTZ1_POPTR, B9HWW8_POPTR, B9I9L1_POPTR -> Flavonol metabolic process, and Pectinesterase inhibitor activity
POPTR_T125000, A0A2K1X8Z8, A0A2K1XWS5, A0A2K1YA18, A0A2K1YGA9, A0A2K1YGB1, A0A2K1YUL3, A0A2K1YUL7, A0A2K1ZV56, A0A2K2AT89, A0A2K2BDN5, A0A2K2BWP5, A9PFK8_POPTR, B9H0I3_POPTR, B9HD84_POPTR, B9HEE9_POPTR, PRX70, U5FTN2_POPTR -> Mixed, incl. Cytochrome b561 and DOMON domain-containing protein, and MYB-like transcription factor EOBI/EOBII-like, plant
A0A2K1X8Z8, A0A2K1XWS5, A0A2K1YA18, A0A2K1YGA9, A0A2K1YGB1, A0A2K1YUL7, A0A2K1ZV56, B9HD84_POPTR, B9HEE9_POPTR, PRX70 -> AIR12, DOMON domain, and GDSL lipase/esterase-like, plant
A0A2K1ZNZ1, A0A2K2B2A8, A0A3N7ENV4, A0A3N7G7N4, A0A3N7GCV6 -> Pwp2p-containing subcomplex of 90S preribosome
A0A2K1X8Z8, A0A2K1YA18, B9HD84_POPTR, B9HEE9_POPTR, PRX70 -> AIR12, DOMON domain, and GDSL lipase/esterase-like, plant
POPTR_T125000, A0A2K2AT89, A0A2K2BDN5, A0A2K2BWP5, B9H0I3_POPTR, U5FTN2_POPTR -> MYB-like transcription factor EOBI/EOBII-like, plant, and Alpha-Amylase Inhibitors (AAI), Lipid Transfer (LT) and Seed Storage (SS) Protein
A0A2K1X4M1, A0A2K1XE14, A0A2K1XJ24, A0A2K1XJB2, A0A2K1XRQ9, A0A2K1YA82, A0A2K1YAE1, A0A2K1YAJ5, A0A2K1YHU3, A0A2K1YLE7, A0A2K1YZQ9, A0A2K1Z7Y2, A0A2K1ZGW2, A0A2K2AP27, A0A2K2BTK9, A0A2K2C9Q8, A0A2K2CBX4, A0A3N7EL19, A0A3N7EPT0, A0A3N7EUQ5, A0A3N7FUL7, A0A3N7FYL5, A0A3N7G1D1, A0A3N7G4G1, A0A3N7GEI5, A0A3N7GPB4, A0A3N7H0D3, A0A3N7HPY6, B9GHI7_POPTR, B9GR20_POPTR, B9HFB7_POPTR, B9HJ25_POPTR, POPTR_T024300, B9I3X6_POPTR, B9I4B2_POPTR, B9ID57_POPTR, B9IEI5_POPTR, B9IGR5_POPTR, B9N561_POPTR, U5G9P5_POPTR -> Mixed, incl. Sporopollenin biosynthetic process, and Anther development
A0A2K1XE14, A0A2K1XRQ9, A0A2K1YA82, A0A2K1YHU3, A0A2K1YLE7, A0A2K1YZQ9, A0A2K1ZGW2, A0A2K2AP27, A0A2K2BTK9, A0A2K2C9Q8, A0A2K2CBX4, A0A3N7EPT0, A0A3N7EUQ5, A0A3N7FUL7, A0A3N7FYL5, A0A3N7GEI5, A0A3N7GPB4, A0A3N7H0D3, A0A3N7HPY6, B9GHI7_POPTR, B9GR20_POPTR, B9HJ25_POPTR, POPTR_T024300, B9I4B2_POPTR, B9ID57_POPTR, B9IEI5_POPTR, B9IGR5_POPTR, B9N561_POPTR, U5G9P5_POPTR -> Mixed, incl. Sporopollenin biosynthetic process, and Plant transcription factor NOZZLE
A0A2K1XE14, A0A2K1YA82, A0A2K1YHU3, A0A2K1YLE7, A0A2K1YZQ9, A0A2K1ZGW2, A0A2K2AP27, A0A2K2BTK9, A0A2K2C9Q8, A0A2K2CBX4, A0A3N7EPT0, A0A3N7EUQ5, A0A3N7GEI5, A0A3N7GPB4, A0A3N7H0D3, B9GHI7_POPTR, B9GR20_POPTR, POPTR_T024300, B9I4B2_POPTR, B9ID57_POPTR, B9IEI5_POPTR, B9IGR5_POPTR, B9N561_POPTR, U5G9P5_POPTR -> Mixed, incl. Anther development, and FG-GAP repeat
A0A2K1YA82, A0A2K1YHU3, A0A2K1YLE7, A0A2K1YZQ9, A0A2K1ZGW2, A0A2K2AP27, A0A2K2C9Q8, A0A2K2CBX4, A0A3N7EPT0, A0A3N7GEI5, A0A3N7GPB4, A0A3N7H0D3, B9GHI7_POPTR, B9GR20_POPTR, POPTR_T024300, B9I4B2_POPTR, B9ID57_POPTR, B9IEI5_POPTR -> Mixed, incl. Anther development, and Sporopollenin biosynthetic process
A0A2K1YHU3, A0A2K1YLE7, A0A2K1YZQ9, A0A2K1ZGW2, A0A2K2AP27, A0A2K2C9Q8, A0A3N7EPT0, A0A3N7GEI5, A0A3N7H0D3, B9GHI7_POPTR, B9GR20_POPTR, B9I4B2_POPTR -> Mixed, incl. Anther wall tapetum development, and Sporopollenin biosynthetic process
A0A2K1YHU3, A0A2K1ZGW2, A0A3N7EPT0, A0A3N7H0D3, B9GR20_POPTR -> Sporopollenin biosynthetic process, and Polyketide metabolic process
A0A2K1YLE7, A0A2K1YZQ9, A0A2K2AP27, A0A2K2C9Q8, A0A3N7GEI5, B9I4B2_POPTR -> Mixed, incl. Anther wall tapetum development, and Tapetum determinant 1
A0A2K1X4M1, A0A2K1XJ24, A0A2K1XJB2, A0A2K1YAJ5, B9HFB7_POPTR -> Mixed, incl. E3 ubiquitin-protein ligase SIS3, and Regulation of iron ion transport
A0A2K1WRW7, A0A2K1WYP2, A0A2K1XYG9, A0A2K1Y4L2, A0A2K1YM68, A0A2K1YM72, A0A2K1YP94, A0A2K1YP97, A0A2K1YQQ5, A0A2K1YQQ8, A0A2K1ZD54, A0A2K1ZJB2, A0A2K1ZQM4, A0A2K1ZYQ9, A0A2K2A4M2, A0A2K2AE11, A0A2K2AH71, A0A2K2BDF4, A0A2K2BI97, A0A2K2BQQ4, A0A2K2C533, A0A2K2C543, A0A2K2C6U1, A0A3N7ETU8, POPTR_T180100, A0A3N7HB64, A9P8V4_POPTR, A9PDL9_POPTR, A9PEC4_POPTR, A9PF01_POPTR, B9GES5_POPTR, B9H0R8_POPTR, B9H9R8_POPTR, B9HCP2_POPTR, B9HCX8_POPTR, B9HJ26_POPTR, B9HKC7_POPTR, B9HLC3_POPTR, B9HPL4_POPTR, B9HRM7_POPTR, B9HTE9_POPTR, B9HTJ3_POPTR, B9HTX8_POPTR, B9IGA6_POPTR, B9IHZ4_POPTR, B9P5G0_POPTR, U5FN11_POPTR, U5FSI6_POPTR, U5FT14_POPTR, U5FY76_POPTR, U5FYG7_POPTR, U5G1E1_POPTR, U5G1R7_POPTR, U5GWH3_POPTR, U7E0F5_POPTR -> Very-long-chain 3-ketoacyl-CoA synthase, and Very long-chain fatty acid biosynthetic process
A0A2K1WYP2, A0A2K1XYG9, A0A2K1Y4L2, A0A2K1YM68, A0A2K1YM72, A0A2K1YP94, A0A2K1YP97, A0A2K1YQQ5, A0A2K1YQQ8, A0A2K1ZJB2, A0A2K1ZQM4, A0A2K1ZYQ9, A0A2K2A4M2, A0A2K2AE11, A0A2K2AH71, A0A2K2BDF4, A0A2K2BQQ4, A0A2K2C533, A0A2K2C543, A0A2K2C6U1, A0A3N7ETU8, POPTR_T180100, A0A3N7HB64, A9P8V4_POPTR, A9PDL9_POPTR, A9PEC4_POPTR, A9PF01_POPTR, B9GES5_POPTR, B9H0R8_POPTR, B9H9R8_POPTR, B9HCP2_POPTR, B9HJ26_POPTR, B9HKC7_POPTR, B9HLC3_POPTR, B9HPL4_POPTR, B9HRM7_POPTR, B9HTE9_POPTR, B9HTJ3_POPTR, B9HTX8_POPTR, B9IHZ4_POPTR, B9P5G0_POPTR, U5FN11_POPTR, U5FSI6_POPTR, U5FT14_POPTR, U5FY76_POPTR, U5FYG7_POPTR, U5G1E1_POPTR, U5G1R7_POPTR, U5GWH3_POPTR, U7E0F5_POPTR -> Fatty acid elongation, and Domain of unknown function (DUF3474)
